FoF1-type ATP synthase in Aquincola tertiaricarbonis RN12

Genome GCF_023573145.1 (Betaproteobacteria); 9 of 12 orthologous groups present.

- AtpA, FoF1-type ATP synthase, alpha subunit (COG0056; EC 7.1.2.2): MW290_RS30980 (WP_250198173.1, 517 aa)
- AtpD, FoF1-type ATP synthase, beta subunit (COG0055; EC 7.1.2.2): MW290_RS30970 (WP_250198171.1, 468 aa)
- AtpG, FoF1-type ATP synthase, gamma subunit (COG0224; EC 7.1.2.2): MW290_RS30975 (WP_250198172.1, 292 aa)
- AtpH, FoF1-type ATP synthase, delta subunit (COG0712; EC 7.1.2.2): MW290_RS30985 (WP_250198174.1, 174 aa)
- AtpC, FoF1-type ATP synthase, epsilon subunit (COG0355; EC 7.1.2.2): MW290_RS30965 (WP_250198170.1, 139 aa)
- AtpB, FoF1-type ATP synthase, membrane subunit a (COG0356; EC 7.1.2.2): MW290_RS31000 (WP_250198176.1, 294 aa)
- AtpF, FoF1-type ATP synthase, membrane subunit b or b' (COG0711; EC 7.1.2.2): MW290_RS30990 (WP_250198175.1, 156 aa)
- AtpE, FoF1-type ATP synthase, membrane subunit c/Archaeal/vacuolar-type H+-ATPase, subunit K (COG0636; EC 7.1.2.2): MW290_RS30995 (WP_046113321.1, 83 aa)
- AtpI, FoF1-type ATP synthase accessory protein AtpI (COG3312; EC 7.1.2.2): MW290_RS31005 (WP_250198177.1, 159 aa)
Not found in this genome: AtpZ (COG5336), Atp1 (COG5756), AtpR (COG5757)
